Organism: Capsella grandiflora
Source: PlantRegMap
Method: promoter motif matches that lie in conserved elements or pass the FunTFBS conservation filter

Targets with a functional binding site (FunTFBS) (25):
Cagra.0050s0121 Cagra.0154s0032 Cagra.0202s0034 Cagra.0228s0013 Cagra.0418s0013 Cagra.0664s0002 Cagra.0716s0048 Cagra.0824s0011 Cagra.0891s0087 Cagra.0925s0050 Cagra.0998s0029 Cagra.10745s0004 Cagra.13574s0002 Cagra.1671s0180 Cagra.2027s0004 Cagra.2231s0015 Cagra.2374s0009 Cagra.2848s0038 Cagra.3782s0011 Cagra.4137s0030 Cagra.6160s0034 Cagra.6254s0031 Cagra.7354s0004 Cagra.7993s0010 Cagra.8415s0002

Targets with a motif in a conserved element (108):
Cagra.0007s0042, Cagra.0050s0088, Cagra.0083s0006, Cagra.0096s0025, Cagra.0096s0044, Cagra.0114s0056, Cagra.0133s0100, Cagra.0133s0101, Cagra.0147s0067, Cagra.0147s0068, Cagra.0149s0002, Cagra.0228s0067, Cagra.0268s0010, Cagra.0301s0063, Cagra.0338s0022, Cagra.0483s0046, Cagra.0495s0070, Cagra.0551s0056, Cagra.0568s0225, Cagra.0569s0030, Cagra.0578s0054, Cagra.0596s0029, Cagra.0612s0038, Cagra.0612s0043, Cagra.0612s0049,
Cagra.0635s0023, Cagra.0664s0082, Cagra.0736s0012, Cagra.0799s0019, Cagra.0799s0024, Cagra.0805s0012, Cagra.0824s0042, Cagra.0834s0017, Cagra.0834s0030, Cagra.0917s0066, Cagra.0922s0005, Cagra.0925s0043, Cagra.0993s0082, Cagra.1013s0030, Cagra.10175s0001, Cagra.1085s0053, Cagra.1085s0061, Cagra.1157s0023, Cagra.11928s0001, Cagra.1194s0060, Cagra.1226s0015, Cagra.1232s0020, Cagra.1317s0046, Cagra.1365s0031, Cagra.1475s0003,
Cagra.1517s0027, Cagra.1561s0002, Cagra.1569s0005, Cagra.1629s0064, Cagra.1629s0065, Cagra.1632s0005, Cagra.1642s0047, Cagra.1642s0096, Cagra.1671s0184, Cagra.1681s0033, Cagra.1707s0009, Cagra.1725s0035, Cagra.1725s0047, Cagra.1731s0004, Cagra.17899s0002, Cagra.18121s0010, Cagra.1912s0015, Cagra.1968s0095, Cagra.1968s0148, Cagra.2026s0011, Cagra.2026s0012, Cagra.2097s0023, Cagra.2117s0034, Cagra.2117s0035, Cagra.2117s0036,
Cagra.2179s0018, Cagra.2179s0047, Cagra.2238s0097, Cagra.2350s0075, Cagra.2438s0035, Cagra.2761s0001, Cagra.2848s0023, Cagra.2905s0005, Cagra.2961s0009, Cagra.3166s0068, Cagra.3356s0092, Cagra.3514s0002, Cagra.3628s0007, Cagra.3823s0007, Cagra.3930s0006, Cagra.4214s0002, Cagra.4290s0002, Cagra.4290s0019, Cagra.4395s0114, Cagra.4395s0163, Cagra.4396s0036, Cagra.4396s0065, Cagra.5341s0004, Cagra.5650s0007, Cagra.6034s0004,
Cagra.6369s0005, Cagra.6891s0004, Cagra.7717s0003, Cagra.7717s0004, Cagra.8111s0003, Cagra.8346s0008, Cagra.8367s0003, Cagra.9801s0022

Regulon: Cagra.1080s0011 targets
